Protoporphyrin-IX biosynthesis in Luteimonas aestuarii

Class: Porphyrin-containing compound metabolism. Proteins placed by automatic annotation (unreviewed entries).

Sub-pathway: 5-aminolevulinate from L-glutamyl-tRNA(Glu)
Step 1 of 2: glutamyl-tRNA reductase (EC 1.2.1.70). Genes: hemA (E2F46_14610, A0A4R5TK63)
  (S)-4-amino-5-oxopentanoate + tRNA(Glu) + NADP(+) = L-glutamyl-tRNA(Glu) + NADPH + H(+) [RHEA:12344]
Step 2 of 2: glutamate-1-semialdehyde 2,1-aminomutase (EC 5.4.3.8). Genes: hemL (E2F46_11510, A0A4R5TLK9)
  (S)-4-amino-5-oxopentanoate = 5-aminolevulinate [RHEA:14265]

Sub-pathway: coproporphyrinogen-III from 5-aminolevulinate
Step 1 of 4: porphobilinogen synthase (EC 4.2.1.24). Genes: hemB (E2F46_17255, A0A4R5TIN1)
  2 5-aminolevulinate = porphobilinogen + 2 H2O + H(+) [RHEA:24064]
Step 2 of 4: hydroxymethylbilane synthase (EC 2.5.1.61). Genes: hemC (E2F46_13275, A0A4R5TKQ9)
  4 porphobilinogen + H2O = hydroxymethylbilane + 4 NH4(+) [RHEA:13185]
Step 3 of 4: uroporphyrinogen-III synthase (EC 4.2.1.75). Genes: E2F46_10135 (A0A4R5TP83)
  hydroxymethylbilane = uroporphyrinogen III + H2O [RHEA:18965]
Step 4 of 4: uroporphyrinogen decarboxylase (EC 4.1.1.37). Genes: hemE (E2F46_04110, A0A4R5U1B6)
  uroporphyrinogen III + 4 H(+) = coproporphyrinogen III + 4 CO2 [RHEA:19865]

Sub-pathway: protoporphyrinogen-IX from coproporphyrinogen-III (AdoMet route)
Step 1 of 1: coproporphyrinogen dehydrogenase (EC 1.3.98.3). Genes: hemN (E2F46_07220, A0A4R5TV57)
  coproporphyrinogen III + 2 S-adenosyl-L-methionine = protoporphyrinogen IX + 2 5'-deoxyadenosine + 2 L-methionine + 2 CO2 [RHEA:15425]

Sub-pathway: protoporphyrinogen-IX from coproporphyrinogen-III (O2 route)
Step 1 of 1: coproporphyrinogen oxidase (EC 1.3.3.3). Genes: hemF (E2F46_02720, A0A4R5U0S3)
  coproporphyrinogen III + O2 + 2 H(+) = protoporphyrinogen IX + 2 CO2 + 2 H2O [RHEA:18257]

Sub-pathway: protoporphyrin-IX from protoporphyrinogen-IX
Step 1 of 1. Genes: E2F46_10515 (A0A4R5TLA0), E2F46_07535 (A0A4R5TV99)
  protoporphyrinogen IX + 3 A = protoporphyrin IX + 3 AH2 [RHEA:62000]
